MapMan bin: Amino acid metabolism > degradation > branched-chain amino acid > leucine
Species: Carica papaya
Database: MapMan bin assignment (PLAZA 5.0)
Identifier: 4.2.7.5
Parent bin: Amino acid metabolism > degradation > branched-chain amino acid
Child terms with annotated genes: Amino acid metabolism > degradation > branched-chain amino acid > leucine > methylcrotonoyl-CoA carboxylase heterodimer (1); Amino acid metabolism > degradation > branched-chain amino acid > leucine > hydroxymethylglutaryl-CoA lyase (2); Amino acid metabolism > degradation > branched-chain amino acid > leucine > methylglutaconyl-CoA hydratase (1)

Amino acid metabolism > degradation > branched-chain amino acid > leucine > methylcrotonoyl-CoA carboxylase heterodimer (1):
- Cpa.g.sc62.2

Amino acid metabolism > degradation > branched-chain amino acid > leucine > hydroxymethylglutaryl-CoA lyase (2):
Cpa.g.sc743.1, Cpa.g.sc92.86

Amino acid metabolism > degradation > branched-chain amino acid > leucine > methylglutaconyl-CoA hydratase (1):
- Cpa.g.sc89.36
